EMBL GEMs Longispora albida DSM 44784: Lipopolysaccharide Biosynthesis / Recycling
Organism: Longispora albida DSM 44784
4 reactions.
The model file names no subsystems; reactions are grouped by the subsystem or pathway that their identifiers have in BiGG, VMH, KEGG or MetaCyc, so a group may be only a fragment of its pathway.

- Undecaprenyl phosphate + UDPgalactose → UMP + Undecaprenyl-diphosphate-galactose in the cytosol. Galactosyltransferase LPS O antigen biosynthesis, no gene assigned.
- DTDP-L-rhamnose + Undecaprenyl-diphosphate-galactose → DTDP + H+ + Undecaprenyl-diphosphate-galactose-rhamnose in the cytosol. Rhamnosyl transferase LPS O antigen biosynthesis, no gene assigned.
- GDP-D-mannose + Undecaprenyl-diphosphate-galactose-rhamnose → GDP + H+ + Undecaprenyl-diphosphate-galactose-rhamnose-mannose in the cytosol. Mannosyl transferase LPS O antigen biosynthesis, no gene assigned.
- Undecaprenyl-diphosphate-galactose-rhamnose-mannose + CDP-abequose → CDP + H+ + Undecaprenyl diphosphate galactose-rhamnose-mannose-abequose in the cytosol. Abequosyl transferase LPS O antigen biosynthesis, no gene assigned.